Regulon: Zpz_sc02084.1.g00140.1.sm.mk targets (part 8 of 11)
Species: Zoysia pacifica
Database: PlantRegMap

Genes with the motif in their promoter, continued:
Zpz_sc01536.1.g00120.1.sm.mkhc Zpz_sc01536.1.g00130.1.am.mk Zpz_sc01536.1.g00220.1.am.mk Zpz_sc01538.1.g00050.1.am.mk Zpz_sc01538.1.g00070.1.sm.mkhc Zpz_sc01538.1.g00080.1.am.mk Zpz_sc01539.1.g00040.1.sm.mkhc Zpz_sc01539.1.g00190.1.sm.mk Zpz_sc01540.1.g00060.1.sm.mk Zpz_sc01540.1.g00130.1.sm.mkhc Zpz_sc01541.1.g00050.1.sm.mkhc Zpz_sc01541.1.g00090.1.am.mk Zpz_sc01542.1.g00010.1.am.mkhc Zpz_sc01543.1.g00010.1.sm.mk Zpz_sc01543.1.g00020.1.am.mk Zpz_sc01543.1.g00040.1.am.mk Zpz_sc01543.1.g00050.1.sm.mk Zpz_sc01543.1.g00110.1.am.mk Zpz_sc01544.1.g00020.1.am.mk Zpz_sc01545.1.g00040.1.sm.mkhc Zpz_sc01545.1.g00080.1.am.mk Zpz_sc01545.1.g00090.1.am.mkhc Zpz_sc01546.1.g00100.1.am.mkhc Zpz_sc01547.1.g00190.1.am.mk Zpz_sc01548.1.g00020.1.am.mk
Zpz_sc01549.1.g00030.1.am.mk Zpz_sc01549.1.g00080.1.sm.mkhc Zpz_sc01550.1.g00060.1.am.mk Zpz_sc01550.1.g00080.1.am.mk Zpz_sc01550.1.g00140.1.am.mk Zpz_sc01551.1.g00020.1.sm.mk Zpz_sc01551.1.g00100.1.am.mk Zpz_sc01553.1.g00050.1.sm.mkhc Zpz_sc01553.1.g00060.1.sm.mk Zpz_sc01554.1.g00040.1.am.mk Zpz_sc01554.1.g00050.1.sm.mk Zpz_sc01555.1.g00150.1.sm.mk Zpz_sc01557.1.g00040.1.sm.mkhc Zpz_sc01557.1.g00060.1.am.mk Zpz_sc01558.1.g00070.1.am.mk Zpz_sc01559.1.g00030.1.sm.mkhc Zpz_sc01559.1.g00170.1.sm.mkhc Zpz_sc01559.1.g00190.1.sm.mkhc Zpz_sc01559.1.g00200.1.am.mk Zpz_sc01559.1.g00240.1.am.mk Zpz_sc01559.1.g00250.1.am.mk Zpz_sc01560.1.g00010.1.sm.mkhc Zpz_sc01561.1.g00030.1.sm.mkhc Zpz_sc01562.1.g00030.1.am.mk Zpz_sc01562.1.g00070.1.am.mk
Zpz_sc01562.1.g00080.1.am.mk Zpz_sc01562.1.g00130.1.sm.mk Zpz_sc01563.1.g00040.1.am.mk Zpz_sc01565.1.g00040.1.am.mk Zpz_sc01568.1.g00060.1.sm.mkhc Zpz_sc01568.1.g00140.1.sm.mkhc Zpz_sc01569.1.g00040.1.am.mk Zpz_sc01570.1.g00010.1.am.mk Zpz_sc01572.1.g00080.1.am.mk Zpz_sc01572.1.g00090.1.es.mkhc Zpz_sc01572.1.g00140.1.sm.mk Zpz_sc01572.1.g00150.1.am.mk Zpz_sc01572.1.g00160.1.am.mk Zpz_sc01572.1.g00210.1.sm.mk Zpz_sc01573.1.g00060.1.am.mk Zpz_sc01577.1.g00160.1.am.mk Zpz_sc01578.1.g00020.1.sm.mk Zpz_sc01578.1.g00060.1.sm.mk Zpz_sc01578.1.g00070.1.am.mk Zpz_sc01578.1.g00140.1.sm.mk Zpz_sc01578.1.g00150.1.sm.mk Zpz_sc01578.1.g00170.1.am.mkhc Zpz_sc01578.1.g00180.1.sm.mk Zpz_sc01578.1.g00190.1.sm.mkhc Zpz_sc01579.1.g00080.1.sm.mkhc
Zpz_sc01579.1.g00090.1.sm.mkhc Zpz_sc01579.1.g00130.1.sm.mkhc Zpz_sc01580.1.g00030.1.am.mk Zpz_sc01580.1.g00050.1.sm.mkhc Zpz_sc01581.1.g00070.1.am.mk Zpz_sc01581.1.g00240.1.am.mk Zpz_sc01582.1.g00020.1.am.mk Zpz_sc01582.1.g00030.1.sm.mk Zpz_sc01584.1.g00010.1.am.mk Zpz_sc01585.1.g00010.1.am.mk Zpz_sc01585.1.g00020.1.am.mk Zpz_sc01585.1.g00050.1.am.mkhc Zpz_sc01586.1.g00080.1.sm.mkhc Zpz_sc01587.1.g00030.1.sm.mkhc Zpz_sc01587.1.g00120.1.sm.mkhc Zpz_sc01588.1.g00040.1.am.mk Zpz_sc01590.1.g00020.1.sm.mk Zpz_sc01591.1.g00030.1.sm.mk Zpz_sc01591.1.g00090.1.sm.mkhc Zpz_sc01591.1.g00120.1.am.mk Zpz_sc01592.1.g00010.1.am.mk Zpz_sc01592.1.g00030.1.sm.mkhc Zpz_sc01592.1.g00050.1.am.mkhc Zpz_sc01593.1.g00020.1.am.mk Zpz_sc01594.1.g00040.1.es.mkhc
Zpz_sc01594.1.g00100.1.am.mk Zpz_sc01594.1.g00110.1.sm.mkhc Zpz_sc01595.1.g00060.1.am.mk Zpz_sc01595.1.g00070.1.am.mkhc Zpz_sc01596.1.g00040.1.am.mk Zpz_sc01596.1.g00060.1.sm.mkhc Zpz_sc01596.1.g00160.1.sm.mk Zpz_sc01598.1.g00160.1.am.mk Zpz_sc01598.1.g00170.1.am.mk Zpz_sc01601.1.g00040.1.am.mk Zpz_sc01602.1.g00060.1.es.mkhc Zpz_sc01602.1.g00200.1.am.mk Zpz_sc01603.1.g00060.1.sm.mkhc Zpz_sc01605.1.g00040.1.sm.mkhc Zpz_sc01605.1.g00120.1.am.mk Zpz_sc01605.1.g00160.1.am.mk Zpz_sc01606.1.g00010.1.sm.mkhc Zpz_sc01606.1.g00040.1.sm.mkhc Zpz_sc01606.1.g00050.1.sm.mk Zpz_sc01606.1.g00100.1.sm.mk Zpz_sc01606.1.g00110.1.sm.mkhc Zpz_sc01607.1.g00040.1.sm.mk Zpz_sc01607.1.g00190.1.sm.mkhc Zpz_sc01608.1.g00220.1.am.mk Zpz_sc01610.1.g00080.1.am.mk
Zpz_sc01610.1.g00090.1.am.mk Zpz_sc01610.1.g00230.1.am.mkhc Zpz_sc01610.1.g00250.1.sm.mk Zpz_sc01610.1.g00260.1.am.mk Zpz_sc01611.1.g00020.1.am.mk Zpz_sc01611.1.g00110.1.am.mk Zpz_sc01611.1.g00140.1.am.mk Zpz_sc01612.1.g00150.1.am.mk Zpz_sc01612.1.g00160.1.sm.mk Zpz_sc01612.1.g00200.1.sm.mkhc Zpz_sc01615.1.g00080.1.am.mk Zpz_sc01616.1.g00040.1.sm.mk Zpz_sc01616.1.g00050.1.am.mk Zpz_sc01617.1.g00070.1.am.mk Zpz_sc01618.1.g00020.1.am.mk Zpz_sc01618.1.g00130.1.am.mk Zpz_sc01619.1.g00010.1.am.mk Zpz_sc01619.1.g00130.1.sm.mkhc Zpz_sc01619.1.g00150.1.am.mk Zpz_sc01619.1.g00160.1.sm.mkhc Zpz_sc01620.1.g00010.1.sm.mkhc Zpz_sc01620.1.g00040.1.sm.mkhc Zpz_sc01621.1.g00070.1.am.mk Zpz_sc01621.1.g00080.1.sm.mkhc Zpz_sc01624.1.g00080.1.sm.mkhc
Zpz_sc01625.1.g00080.1.sm.mk Zpz_sc01627.1.g00130.1.sm.mk Zpz_sc01627.1.g00140.1.sm.mkhc Zpz_sc01627.1.g00170.1.am.mk Zpz_sc01627.1.g00180.1.am.mk Zpz_sc01628.1.g00020.1.am.mk Zpz_sc01629.1.g00060.1.sm.mkhc Zpz_sc01629.1.g00080.1.am.mk Zpz_sc01629.1.g00090.1.am.mk Zpz_sc01633.1.g00010.1.am.mk Zpz_sc01633.1.g00140.1.am.mkhc Zpz_sc01634.1.g00110.1.am.mkhc Zpz_sc01637.1.g00160.1.am.mk Zpz_sc01638.1.g00010.1.am.mk Zpz_sc01638.1.g00040.1.sm.mkhc Zpz_sc01638.1.g00050.1.sm.mkhc Zpz_sc01638.1.g00070.1.sm.mkhc Zpz_sc01638.1.g00090.1.am.mk Zpz_sc01641.1.g00050.1.sm.mk Zpz_sc01642.1.g00030.1.am.mk Zpz_sc01642.1.g00070.1.am.mk Zpz_sc01642.1.g00140.1.sm.mk Zpz_sc01643.1.g00030.1.sm.mkhc Zpz_sc01643.1.g00040.1.sm.mk Zpz_sc01643.1.g00050.1.sm.mkhc
Zpz_sc01643.1.g00060.1.am.mk Zpz_sc01646.1.g00040.1.sm.mkhc Zpz_sc01647.1.g00010.1.am.mk Zpz_sc01647.1.g00020.1.sm.mk Zpz_sc01647.1.g00140.1.sm.mkhc Zpz_sc01648.1.g00070.1.sm.mk Zpz_sc01650.1.g00150.1.am.mk Zpz_sc01652.1.g00020.1.sm.mkhc Zpz_sc01652.1.g00050.1.am.mk Zpz_sc01652.1.g00090.1.am.mkhc Zpz_sc01652.1.g00150.1.am.mkhc Zpz_sc01653.1.g00160.1.am.mk Zpz_sc01654.1.g00040.1.am.mk Zpz_sc01654.1.g00050.1.am.mk Zpz_sc01655.1.g00110.1.sm.mk Zpz_sc01656.1.g00050.1.sm.mk Zpz_sc01657.1.g00150.1.sm.mkhc Zpz_sc01658.1.g00040.1.am.mk Zpz_sc01658.1.g00050.1.am.mk Zpz_sc01658.1.g00080.1.sm.mk Zpz_sc01658.1.g00100.1.am.mk Zpz_sc01658.1.g00140.1.am.mkhc Zpz_sc01659.1.g00050.1.sm.mk Zpz_sc01659.1.g00070.1.am.mk Zpz_sc01659.1.g00080.1.sm.mkhc
Zpz_sc01660.1.g00060.1.sm.mkhc Zpz_sc01660.1.g00070.1.sm.mkhc Zpz_sc01660.1.g00110.1.sm.mk Zpz_sc01660.1.g00120.1.sm.mkhc Zpz_sc01662.1.g00010.1.am.mk Zpz_sc01662.1.g00020.1.am.mk Zpz_sc01662.1.g00070.1.sm.mk Zpz_sc01662.1.g00200.1.am.mk Zpz_sc01662.1.g00250.1.sm.mkhc Zpz_sc01663.1.g00160.1.sm.mk Zpz_sc01664.1.g00060.1.es.mkhc Zpz_sc01665.1.g00020.1.am.mkhc Zpz_sc01665.1.g00050.1.sm.mk Zpz_sc01665.1.g00070.1.am.mk Zpz_sc01667.1.g00120.1.am.mk Zpz_sc01668.1.g00020.1.sm.mkhc Zpz_sc01668.1.g00050.1.sm.mkhc Zpz_sc01668.1.g00130.1.sm.mk Zpz_sc01668.1.g00170.1.am.mk Zpz_sc01670.1.g00060.1.am.mk Zpz_sc01670.1.g00110.1.am.mkhc Zpz_sc01670.1.g00120.1.sm.mk Zpz_sc01671.1.g00040.1.sm.mkhc Zpz_sc01671.1.g00130.1.sm.mk Zpz_sc01672.1.g00020.1.am.mk
Zpz_sc01672.1.g00030.1.sm.mk Zpz_sc01673.1.g00100.1.am.mkhc Zpz_sc01673.1.g00140.1.am.mk Zpz_sc01674.1.g00040.1.am.mk Zpz_sc01674.1.g00050.1.am.mk Zpz_sc01677.1.g00010.1.am.mk Zpz_sc01677.1.g00090.1.sm.mkhc Zpz_sc01677.1.g00130.1.am.mkhc Zpz_sc01678.1.g00070.1.am.mk Zpz_sc01678.1.g00090.1.sm.mk Zpz_sc01678.1.g00100.1.sm.mk Zpz_sc01679.1.g00100.1.am.mkhc Zpz_sc01680.1.g00050.1.am.mk Zpz_sc01680.1.g00110.1.am.mk Zpz_sc01681.1.g00010.1.sm.mkhc Zpz_sc01681.1.g00020.1.sm.mkhc Zpz_sc01681.1.g00030.1.sm.mkhc Zpz_sc01681.1.g00070.1.am.mk Zpz_sc01681.1.g00140.1.am.mkhc Zpz_sc01682.1.g00020.1.sm.mkhc Zpz_sc01682.1.g00060.1.sm.mk Zpz_sc01682.1.g00130.1.am.mk Zpz_sc01683.1.g00060.1.am.mk Zpz_sc01684.1.g00100.1.am.mkhc Zpz_sc01687.1.g00010.1.sm.mkhc
Zpz_sc01687.1.g00020.1.sm.mk Zpz_sc01687.1.g00040.1.sm.mk Zpz_sc01687.1.g00080.1.am.mkhc Zpz_sc01687.1.g00100.1.sm.mkhc Zpz_sc01687.1.g00120.1.sm.mk Zpz_sc01687.1.g00130.1.sm.mk Zpz_sc01687.1.g00150.1.sm.mkhc Zpz_sc01689.1.g00070.1.am.mk Zpz_sc01692.1.g00010.1.sm.mk Zpz_sc01693.1.g00030.1.sm.mk Zpz_sc01693.1.g00060.1.am.mk Zpz_sc01693.1.g00080.1.am.mk Zpz_sc01694.1.g00150.1.sm.mkhc Zpz_sc01695.1.g00050.1.am.mk Zpz_sc01696.1.g00020.1.am.mk Zpz_sc01696.1.g00130.1.sm.mk Zpz_sc01696.1.g00140.1.am.mk Zpz_sc01697.1.g00210.1.sm.mk Zpz_sc01698.1.g00030.1.am.mk Zpz_sc01698.1.g00050.1.sm.mkhc Zpz_sc01699.1.g00030.1.am.mkhc Zpz_sc01700.1.g00040.1.am.mk Zpz_sc01700.1.g00090.1.am.mk Zpz_sc01700.1.g00110.1.sm.mk Zpz_sc01701.1.g00020.1.am.mk
Zpz_sc01701.1.g00040.1.sm.mkhc Zpz_sc01701.1.g00060.1.sm.mkhc Zpz_sc01702.1.g00070.1.am.mk Zpz_sc01703.1.g00110.1.am.mk Zpz_sc01703.1.g00120.1.sm.mk Zpz_sc01704.1.g00040.1.am.mk Zpz_sc01705.1.g00050.1.sm.mk Zpz_sc01705.1.g00060.1.sm.mkhc Zpz_sc01706.1.g00050.1.am.mk Zpz_sc01706.1.g00070.1.sm.mk Zpz_sc01706.1.g00150.1.sm.mk Zpz_sc01707.1.g00130.1.am.mk Zpz_sc01707.1.g00160.1.sm.mkhc Zpz_sc01709.1.g00110.1.sm.mkhc Zpz_sc01710.1.g00140.1.sm.mkhc Zpz_sc01710.1.g00150.1.sm.mkhc Zpz_sc01710.1.g00160.1.am.mk Zpz_sc01711.1.g00060.1.sm.mkhc Zpz_sc01711.1.g00070.1.sm.mk Zpz_sc01712.1.g00030.1.sm.mk Zpz_sc01712.1.g00040.1.am.mk Zpz_sc01712.1.g00080.1.sm.mkhc Zpz_sc01713.1.g00040.1.am.mk Zpz_sc01713.1.g00050.1.am.mk Zpz_sc01715.1.g00010.1.am.mk
Zpz_sc01716.1.g00010.1.sm.mkhc Zpz_sc01716.1.g00040.1.sm.mkhc Zpz_sc01716.1.g00060.1.sm.mkhc Zpz_sc01716.1.g00070.1.am.mk Zpz_sc01717.1.g00030.1.sm.mkhc Zpz_sc01717.1.g00060.1.am.mk Zpz_sc01717.1.g00140.1.sm.mk Zpz_sc01718.1.g00010.1.am.mk Zpz_sc01718.1.g00030.1.am.mk Zpz_sc01718.1.g00050.1.sm.mk Zpz_sc01719.1.g00090.1.sm.mkhc Zpz_sc01719.1.g00130.1.sm.mkhc Zpz_sc01720.1.g00010.1.sm.mkhc Zpz_sc01720.1.g00050.1.sm.mk Zpz_sc01720.1.g00090.1.sm.mk Zpz_sc01720.1.g00180.1.sm.mk Zpz_sc01721.1.g00050.1.am.mk Zpz_sc01721.1.g00060.1.sm.mkhc Zpz_sc01721.1.g00110.1.sm.mkhc Zpz_sc01721.1.g00120.1.am.mk Zpz_sc01722.1.g00030.1.sm.mkhc Zpz_sc01722.1.g00040.1.sm.mkhc Zpz_sc01722.1.g00050.1.am.mkhc Zpz_sc01722.1.g00070.1.sm.mk Zpz_sc01723.1.g00040.1.am.mk
Zpz_sc01723.1.g00080.1.sm.mkhc Zpz_sc01723.1.g00150.1.sm.mkhc Zpz_sc01723.1.g00200.1.sm.mk Zpz_sc01724.1.g00040.1.sm.mk Zpz_sc01724.1.g00050.1.am.mkhc Zpz_sc01724.1.g00060.1.am.mk Zpz_sc01725.1.g00050.1.sm.mkhc Zpz_sc01726.1.g00030.1.am.mk Zpz_sc01726.1.g00040.1.am.mk Zpz_sc01727.1.g00140.1.am.mk Zpz_sc01727.1.g00180.1.sm.mk Zpz_sc01729.1.g00020.1.sm.mkhc Zpz_sc01729.1.g00130.1.am.mk Zpz_sc01730.1.g00070.1.am.mk Zpz_sc01730.1.g00080.1.am.mk Zpz_sc01731.1.g00010.1.am.mk Zpz_sc01731.1.g00020.1.am.mk Zpz_sc01731.1.g00060.1.sm.mkhc Zpz_sc01732.1.g00040.1.am.mk Zpz_sc01732.1.g00070.1.am.mk Zpz_sc01732.1.g00080.1.am.mk Zpz_sc01732.1.g00090.1.am.mk Zpz_sc01733.1.g00030.1.sm.mkhc Zpz_sc01733.1.g00050.1.am.mk Zpz_sc01733.1.g00070.1.sm.mk
Zpz_sc01733.1.g00080.1.sm.mk Zpz_sc01733.1.g00100.1.sm.mk Zpz_sc01733.1.g00110.1.sm.mk Zpz_sc01733.1.g00130.1.es.mkhc Zpz_sc01733.1.g00160.1.am.mk Zpz_sc01733.1.g00170.1.sm.mk Zpz_sc01734.1.g00040.1.am.mkhc Zpz_sc01734.1.g00110.1.am.mk Zpz_sc01736.1.g00040.1.sm.mkhc Zpz_sc01738.1.g00050.1.sm.mkhc Zpz_sc01739.1.g00080.1.am.mk Zpz_sc01740.1.g00020.1.sm.mk Zpz_sc01740.1.g00130.1.sm.mk Zpz_sc01742.1.g00070.1.sm.mk Zpz_sc01742.1.g00150.1.am.mkhc Zpz_sc01742.1.g00180.1.am.mk Zpz_sc01744.1.g00120.1.am.mk Zpz_sc01745.1.g00020.1.am.mkhc Zpz_sc01745.1.g00120.1.sm.mkhc Zpz_sc01745.1.g00130.1.sm.mk Zpz_sc01745.1.g00150.1.am.mkhc Zpz_sc01746.1.g00010.1.am.mk Zpz_sc01746.1.g00040.1.sm.mkhc Zpz_sc01747.1.g00010.1.am.mk Zpz_sc01748.1.g00110.1.am.mkhc
Zpz_sc01748.1.g00200.1.am.mk Zpz_sc01749.1.g00060.1.am.mk Zpz_sc01750.1.g00020.1.sm.mk Zpz_sc01751.1.g00010.1.sm.mkhc Zpz_sc01752.1.g00040.1.am.mk Zpz_sc01752.1.g00090.1.sm.mk Zpz_sc01752.1.g00110.1.sm.mk Zpz_sc01752.1.g00140.1.am.mk Zpz_sc01752.1.g00150.1.am.mk Zpz_sc01753.1.g00020.1.sm.mk Zpz_sc01754.1.g00030.1.sm.mkhc Zpz_sc01755.1.g00050.1.am.mkhc Zpz_sc01755.1.g00070.1.sm.mkhc Zpz_sc01755.1.g00080.1.am.mk Zpz_sc01756.1.g00020.1.am.mk Zpz_sc01756.1.g00060.1.sm.mk Zpz_sc01756.1.g00070.1.am.mk Zpz_sc01756.1.g00090.1.sm.mkhc Zpz_sc01757.1.g00090.1.sm.mkhc Zpz_sc01759.1.g00090.1.am.mkhc Zpz_sc01760.1.g00060.1.am.mk Zpz_sc01760.1.g00160.1.am.mk Zpz_sc01761.1.g00030.1.sm.mk Zpz_sc01761.1.g00050.1.sm.mkhc Zpz_sc01761.1.g00070.1.sm.mk
Zpz_sc01761.1.g00150.1.sm.mkhc Zpz_sc01762.1.g00100.1.sm.mkhc Zpz_sc01766.1.g00010.1.am.mk Zpz_sc01766.1.g00030.1.am.mk Zpz_sc01766.1.g00040.1.sm.mkhc Zpz_sc01770.1.g00040.1.sm.mk Zpz_sc01770.1.g00140.1.sm.mk Zpz_sc01770.1.g00160.1.sm.mkhc Zpz_sc01771.1.g00070.1.am.mk Zpz_sc01771.1.g00080.1.sm.mk Zpz_sc01772.1.g00040.1.sm.mkhc Zpz_sc01773.1.g00040.1.sm.mk Zpz_sc01774.1.g00050.1.am.mk Zpz_sc01775.1.g00070.1.sm.mkhc Zpz_sc01775.1.g00100.1.sm.mk Zpz_sc01777.1.g00040.1.am.mk Zpz_sc01778.1.g00070.1.am.mk Zpz_sc01779.1.g00150.1.sm.mkhc Zpz_sc01780.1.g00040.1.am.mk Zpz_sc01781.1.g00010.1.sm.mk Zpz_sc01781.1.g00060.1.am.mk Zpz_sc01782.1.g00010.1.sm.mk Zpz_sc01782.1.g00020.1.am.mk Zpz_sc01782.1.g00030.1.am.mk Zpz_sc01782.1.g00050.1.sm.mk
Zpz_sc01782.1.g00120.1.sm.mk Zpz_sc01782.1.g00140.1.am.mkhc Zpz_sc01782.1.g00170.1.am.mk Zpz_sc01783.1.g00010.1.am.mk Zpz_sc01783.1.g00040.1.am.mk Zpz_sc01783.1.g00060.1.am.mk Zpz_sc01784.1.g00010.1.sm.mkhc Zpz_sc01784.1.g00060.1.sm.mk Zpz_sc01784.1.g00100.1.sm.mkhc Zpz_sc01784.1.g00110.1.am.mk Zpz_sc01785.1.g00030.1.am.mk Zpz_sc01787.1.g00010.1.am.mk Zpz_sc01789.1.g00020.1.am.mk Zpz_sc01789.1.g00030.1.sm.mkhc Zpz_sc01789.1.g00040.1.sm.mk Zpz_sc01789.1.g00050.1.sm.mk Zpz_sc01789.1.g00060.1.sm.mkhc Zpz_sc01789.1.g00110.1.sm.mkhc Zpz_sc01790.1.g00080.1.am.mk Zpz_sc01790.1.g00120.1.am.mk Zpz_sc01790.1.g00140.1.am.mk Zpz_sc01791.1.g00050.1.am.mk Zpz_sc01791.1.g00070.1.am.mk Zpz_sc01792.1.g00110.1.am.mk Zpz_sc01793.1.g00090.1.sm.mkhc
Zpz_sc01793.1.g00140.1.sm.mkhc Zpz_sc01794.1.g00060.1.sm.mkhc Zpz_sc01794.1.g00080.1.sm.mkhc Zpz_sc01795.1.g00140.1.am.mk Zpz_sc01796.1.g00020.1.sm.mkhc Zpz_sc01797.1.g00020.1.am.mk Zpz_sc01797.1.g00030.1.am.mk Zpz_sc01799.1.g00040.1.am.mk Zpz_sc01799.1.g00060.1.sm.mkhc Zpz_sc01800.1.g00010.1.sm.mk Zpz_sc01800.1.g00030.1.am.mk Zpz_sc01801.1.g00010.1.sm.mkhc Zpz_sc01801.1.g00020.1.sm.mk Zpz_sc01801.1.g00040.1.sm.mkhc Zpz_sc01801.1.g00120.1.sm.mk Zpz_sc01802.1.g00050.1.am.mk Zpz_sc01803.1.g00030.1.sm.mkhc Zpz_sc01804.1.g00010.1.am.mk Zpz_sc01807.1.g00030.1.am.mk Zpz_sc01807.1.g00070.1.sm.mk Zpz_sc01807.1.g00080.1.sm.mk Zpz_sc01807.1.g00090.1.sm.mk Zpz_sc01807.1.g00150.1.sm.mkhc Zpz_sc01808.1.g00030.1.sm.mkhc Zpz_sc01808.1.g00110.1.sm.mkhc
Zpz_sc01809.1.g00020.1.sm.mk Zpz_sc01809.1.g00030.1.am.mk Zpz_sc01809.1.g00100.1.am.mk Zpz_sc01810.1.g00050.1.am.mkhc Zpz_sc01811.1.g00140.1.am.mk Zpz_sc01812.1.g00020.1.sm.mk Zpz_sc01814.1.g00090.1.am.mk Zpz_sc01815.1.g00040.1.am.mk Zpz_sc01816.1.g00030.1.am.mk Zpz_sc01817.1.g00050.1.sm.mkhc Zpz_sc01818.1.g00050.1.am.mk Zpz_sc01818.1.g00070.1.sm.mkhc Zpz_sc01819.1.g00060.1.am.mk Zpz_sc01819.1.g00100.1.sm.mkhc Zpz_sc01820.1.g00080.1.am.mk Zpz_sc01821.1.g00050.1.am.mkhc Zpz_sc01821.1.g00070.1.sm.mkhc Zpz_sc01821.1.g00080.1.sm.mk Zpz_sc01821.1.g00220.1.am.mk Zpz_sc01822.1.g00020.1.am.mk Zpz_sc01822.1.g00030.1.am.mk Zpz_sc01822.1.g00050.1.am.mk Zpz_sc01823.1.g00010.1.sm.mk Zpz_sc01824.1.g00190.1.am.mkhc Zpz_sc01825.1.g00020.1.sm.mkhc
Zpz_sc01825.1.g00030.1.am.mk Zpz_sc01825.1.g00100.1.am.mkhc Zpz_sc01826.1.g00050.1.sm.mkhc Zpz_sc01826.1.g00060.1.sm.mkhc Zpz_sc01826.1.g00110.1.sm.mkhc Zpz_sc01826.1.g00120.1.sm.mkhc Zpz_sc01827.1.g00060.1.am.mkhc Zpz_sc01827.1.g00130.1.sm.mk Zpz_sc01828.1.g00040.1.sm.mk Zpz_sc01828.1.g00110.1.sm.mk Zpz_sc01829.1.g00050.1.sm.mk Zpz_sc01830.1.g00050.1.sm.mkhc Zpz_sc01831.1.g00020.1.am.mk Zpz_sc01834.1.g00010.1.am.mk Zpz_sc01834.1.g00020.1.am.mk Zpz_sc01834.1.g00040.1.sm.mk Zpz_sc01835.1.g00010.1.am.mk Zpz_sc01836.1.g00020.1.sm.mkhc Zpz_sc01836.1.g00030.1.am.mk Zpz_sc01836.1.g00040.1.sm.mkhc Zpz_sc01836.1.g00050.1.sm.mk Zpz_sc01838.1.g00140.1.es.mkhc Zpz_sc01839.1.g00010.1.am.mk Zpz_sc01842.1.g00030.1.sm.mk Zpz_sc01842.1.g00050.1.sm.mk
Zpz_sc01842.1.g00100.1.am.mk Zpz_sc01843.1.g00090.1.am.mk Zpz_sc01843.1.g00110.1.am.mk Zpz_sc01844.1.g00020.1.am.mk Zpz_sc01844.1.g00030.1.am.mk Zpz_sc01844.1.g00040.1.am.mkhc Zpz_sc01845.1.g00030.1.am.mk Zpz_sc01845.1.g00050.1.am.mk Zpz_sc01845.1.g00060.1.sm.mkhc Zpz_sc01846.1.g00170.1.sm.mk Zpz_sc01847.1.g00070.1.am.mk Zpz_sc01848.1.g00010.1.am.mk Zpz_sc01849.1.g00090.1.sm.mkhc Zpz_sc01850.1.g00020.1.am.mk Zpz_sc01850.1.g00120.1.am.mk Zpz_sc01853.1.g00070.1.am.mk Zpz_sc01854.1.g00040.1.am.mk Zpz_sc01855.1.g00160.1.sm.mk Zpz_sc01856.1.g00070.1.am.mk Zpz_sc01856.1.g00120.1.am.mk Zpz_sc01856.1.g00130.1.am.mk Zpz_sc01857.1.g00050.1.es.mkhc Zpz_sc01857.1.g00060.1.sm.mkhc Zpz_sc01857.1.g00150.1.am.mk Zpz_sc01860.1.g00050.1.sm.mk
Zpz_sc01860.1.g00060.1.sm.mkhc Zpz_sc01860.1.g00080.1.am.mk Zpz_sc01861.1.g00090.1.am.mk Zpz_sc01861.1.g00130.1.am.mk Zpz_sc01862.1.g00040.1.sm.mk Zpz_sc01862.1.g00110.1.sm.mk Zpz_sc01864.1.g00040.1.sm.mkhc Zpz_sc01865.1.g00070.1.sm.mk Zpz_sc01865.1.g00080.1.am.mk Zpz_sc01866.1.g00020.1.sm.mkhc Zpz_sc01866.1.g00090.1.am.mk Zpz_sc01866.1.g00100.1.sm.mkhc Zpz_sc01869.1.g00030.1.sm.mkhc Zpz_sc01870.1.g00040.1.sm.mkhc Zpz_sc01870.1.g00050.1.am.mk Zpz_sc01870.1.g00100.1.am.mk Zpz_sc01870.1.g00110.1.am.mk Zpz_sc01871.1.g00060.1.am.mk Zpz_sc01872.1.g00090.1.am.mk Zpz_sc01876.1.g00050.1.am.mkhc Zpz_sc01878.1.g00010.1.am.mk Zpz_sc01878.1.g00030.1.am.mk Zpz_sc01878.1.g00040.1.am.mk Zpz_sc01878.1.g00050.1.sm.mk Zpz_sc01879.1.g00040.1.sm.mkhc
Zpz_sc01879.1.g00120.1.am.mk Zpz_sc01879.1.g00130.1.sm.mk Zpz_sc01879.1.g00140.1.sm.mkhc Zpz_sc01879.1.g00180.1.sm.mkhc Zpz_sc01879.1.g00200.1.sm.mk Zpz_sc01879.1.g00210.1.sm.mk Zpz_sc01880.1.g00020.1.sm.mkhc Zpz_sc01880.1.g00060.1.am.mk Zpz_sc01880.1.g00070.1.am.mk Zpz_sc01880.1.g00090.1.sm.mk Zpz_sc01880.1.g00130.1.am.mk Zpz_sc01881.1.g00020.1.am.mkhc Zpz_sc01881.1.g00030.1.am.mkhc Zpz_sc01881.1.g00050.1.am.mkhc Zpz_sc01882.1.g00020.1.sm.mkhc Zpz_sc01882.1.g00110.1.sm.mkhc Zpz_sc01883.1.g00010.1.am.mk Zpz_sc01884.1.g00150.1.sm.mk Zpz_sc01884.1.g00160.1.am.mk Zpz_sc01885.1.g00080.1.sm.mk Zpz_sc01885.1.g00140.1.sm.mkhc Zpz_sc01886.1.g00070.1.am.mk Zpz_sc01886.1.g00090.1.am.mk Zpz_sc01886.1.g00120.1.am.mk Zpz_sc01886.1.g00130.1.sm.mk
Zpz_sc01888.1.g00020.1.sm.mk Zpz_sc01888.1.g00080.1.am.mk Zpz_sc01888.1.g00090.1.sm.mkhc Zpz_sc01890.1.g00040.1.sm.mkhc Zpz_sc01890.1.g00050.1.sm.mk Zpz_sc01890.1.g00060.1.am.mk Zpz_sc01890.1.g00090.1.am.mk Zpz_sc01891.1.g00010.1.sm.mkhc Zpz_sc01892.1.g00030.1.sm.mk Zpz_sc01892.1.g00050.1.am.mk Zpz_sc01893.1.g00030.1.am.mk Zpz_sc01893.1.g00050.1.am.mk Zpz_sc01893.1.g00100.1.am.mk Zpz_sc01893.1.g00170.1.sm.mk Zpz_sc01894.1.g00120.1.am.mk Zpz_sc01894.1.g00180.1.am.mk Zpz_sc01895.1.g00020.1.am.mk Zpz_sc01895.1.g00030.1.am.mk Zpz_sc01895.1.g00050.1.sm.mkhc Zpz_sc01895.1.g00090.1.am.mk Zpz_sc01896.1.g00060.1.sm.mkhc Zpz_sc01897.1.g00010.1.am.mk Zpz_sc01898.1.g00070.1.sm.mk Zpz_sc01900.1.g00030.1.am.mk Zpz_sc01900.1.g00200.1.sm.mk
Zpz_sc01901.1.g00040.1.sm.mkhc Zpz_sc01901.1.g00090.1.am.mk Zpz_sc01901.1.g00150.1.am.mk Zpz_sc01901.1.g00160.1.am.mk Zpz_sc01902.1.g00020.1.sm.mkhc Zpz_sc01903.1.g00010.1.am.mk Zpz_sc01904.1.g00010.1.sm.mk Zpz_sc01904.1.g00020.1.am.mkhc Zpz_sc01905.1.g00020.1.sm.mkhc Zpz_sc01907.1.g00010.1.sm.mkhc Zpz_sc01908.1.g00040.1.am.mk Zpz_sc01910.1.g00030.1.am.mk Zpz_sc01912.1.g00020.1.sm.mk Zpz_sc01912.1.g00050.1.sm.mkhc Zpz_sc01912.1.g00070.1.sm.mkhc Zpz_sc01913.1.g00040.1.sm.mkhc Zpz_sc01913.1.g00070.1.am.mkhc Zpz_sc01913.1.g00130.1.am.mk Zpz_sc01914.1.g00010.1.am.mk Zpz_sc01914.1.g00160.1.sm.mkhc Zpz_sc01915.1.g00010.1.sm.mkhc Zpz_sc01915.1.g00050.1.am.mk Zpz_sc01915.1.g00100.1.sm.mkhc Zpz_sc01915.1.g00110.1.am.mk Zpz_sc01915.1.g00120.1.am.mk
Zpz_sc01915.1.g00160.1.sm.mk Zpz_sc01917.1.g00040.1.am.mk Zpz_sc01918.1.g00020.1.am.mk Zpz_sc01918.1.g00050.1.am.mk Zpz_sc01919.1.g00020.1.sm.mk Zpz_sc01919.1.g00050.1.sm.mkhc Zpz_sc01919.1.g00220.1.am.mk Zpz_sc01921.1.g00030.1.sm.mk Zpz_sc01922.1.g00040.1.sm.mkhc Zpz_sc01922.1.g00060.1.am.mk Zpz_sc01925.1.g00020.1.am.mk Zpz_sc01925.1.g00030.1.am.mk Zpz_sc01925.1.g00040.1.sm.mk Zpz_sc01925.1.g00120.1.am.mkhc Zpz_sc01925.1.g00130.1.sm.mk Zpz_sc01925.1.g00150.1.sm.mk Zpz_sc01925.1.g00160.1.am.mk Zpz_sc01927.1.g00090.1.am.mk Zpz_sc01928.1.g00060.1.sm.mk Zpz_sc01928.1.g00080.1.am.mk Zpz_sc01930.1.g00090.1.sm.mk Zpz_sc01930.1.g00130.1.sm.mk Zpz_sc01930.1.g00150.1.am.mk Zpz_sc01930.1.g00160.1.am.mk Zpz_sc01930.1.g00200.1.am.mk
Zpz_sc01932.1.g00130.1.sm.mkhc Zpz_sc01933.1.g00030.1.sm.mk Zpz_sc01933.1.g00060.1.am.mkhc Zpz_sc01934.1.g00010.1.sm.mk Zpz_sc01938.1.g00120.1.am.mk Zpz_sc01938.1.g00140.1.am.mk Zpz_sc01939.1.g00040.1.am.mk Zpz_sc01940.1.g00030.1.sm.mkhc Zpz_sc01941.1.g00010.1.am.mk Zpz_sc01941.1.g00020.1.sm.mk Zpz_sc01941.1.g00090.1.sm.mk Zpz_sc01941.1.g00110.1.am.mk Zpz_sc01941.1.g00120.1.am.mk Zpz_sc01942.1.g00050.1.sm.mk Zpz_sc01942.1.g00090.1.am.mk Zpz_sc01944.1.g00070.1.sm.mk Zpz_sc01945.1.g00070.1.sm.mkhc Zpz_sc01946.1.g00080.1.sm.mk Zpz_sc01947.1.g00070.1.sm.mkhc Zpz_sc01948.1.g00010.1.sm.mk Zpz_sc01948.1.g00020.1.sm.mkhc Zpz_sc01948.1.g00110.1.am.mk Zpz_sc01948.1.g00130.1.am.mkhc Zpz_sc01949.1.g00100.1.am.mk Zpz_sc01952.1.g00030.1.am.mkhc
Zpz_sc01952.1.g00070.1.sm.mkhc Zpz_sc01953.1.g00070.1.am.mk Zpz_sc01954.1.g00050.1.sm.mkhc Zpz_sc01954.1.g00070.1.am.mkhc Zpz_sc01955.1.g00100.1.am.mk Zpz_sc01955.1.g00110.1.sm.mk Zpz_sc01955.1.g00130.1.sm.mkhc Zpz_sc01957.1.g00030.1.sm.mkhc Zpz_sc01957.1.g00050.1.sm.mk Zpz_sc01957.1.g00060.1.am.mk Zpz_sc01957.1.g00070.1.am.mk Zpz_sc01960.1.g00020.1.am.mkhc Zpz_sc01960.1.g00050.1.sm.mk Zpz_sc01961.1.g00010.1.am.mk Zpz_sc01962.1.g00040.1.sm.mk Zpz_sc01963.1.g00060.1.sm.mkhc Zpz_sc01963.1.g00070.1.am.mkhc Zpz_sc01963.1.g00120.1.sm.mk Zpz_sc01963.1.g00180.1.sm.mkhc Zpz_sc01963.1.g00190.1.am.mk Zpz_sc01964.1.g00010.1.sm.mkhc Zpz_sc01964.1.g00030.1.am.mk Zpz_sc01964.1.g00060.1.sm.mk Zpz_sc01964.1.g00070.1.am.mk Zpz_sc01965.1.g00030.1.sm.mkhc
Zpz_sc01966.1.g00080.1.sm.mkhc Zpz_sc01966.1.g00090.1.am.mkhc Zpz_sc01968.1.g00020.1.am.mkhc Zpz_sc01971.1.g00040.1.am.mk Zpz_sc01971.1.g00130.1.am.mk Zpz_sc01972.1.g00030.1.sm.mk Zpz_sc01972.1.g00040.1.am.mk Zpz_sc01972.1.g00050.1.am.mk Zpz_sc01973.1.g00010.1.am.mk Zpz_sc01973.1.g00060.1.am.mk Zpz_sc01973.1.g00070.1.am.mk Zpz_sc01974.1.g00040.1.am.mk Zpz_sc01974.1.g00070.1.am.mk Zpz_sc01974.1.g00080.1.sm.mkhc Zpz_sc01975.1.g00010.1.am.mk Zpz_sc01975.1.g00030.1.am.mk Zpz_sc01975.1.g00070.1.sm.mk Zpz_sc01975.1.g00080.1.sm.mk Zpz_sc01975.1.g00090.1.am.mk Zpz_sc01977.1.g00020.1.am.mk Zpz_sc01977.1.g00060.1.sm.mkhc Zpz_sc01977.1.g00080.1.sm.mkhc Zpz_sc01977.1.g00130.1.am.mk Zpz_sc01979.1.g00050.1.sm.mk Zpz_sc01979.1.g00070.1.am.mk
Zpz_sc01979.1.g00140.1.am.mk Zpz_sc01979.1.g00150.1.am.mk Zpz_sc01980.1.g00040.1.am.mk Zpz_sc01980.1.g00090.1.am.mk Zpz_sc01982.1.g00060.1.am.mk Zpz_sc01982.1.g00080.1.sm.mk Zpz_sc01983.1.g00030.1.sm.mkhc Zpz_sc01984.1.g00030.1.sm.mk Zpz_sc01984.1.g00040.1.am.mk Zpz_sc01984.1.g00050.1.am.mk Zpz_sc01986.1.g00020.1.sm.mk Zpz_sc01986.1.g00040.1.am.mkhc Zpz_sc01986.1.g00050.1.sm.mkhc Zpz_sc01986.1.g00120.1.sm.mkhc Zpz_sc01986.1.g00130.1.am.mkhc Zpz_sc01987.1.g00030.1.sm.mk Zpz_sc01987.1.g00090.1.sm.mkhc Zpz_sc01987.1.g00130.1.am.mk Zpz_sc01989.1.g00010.1.sm.mk Zpz_sc01990.1.g00090.1.sm.mkhc Zpz_sc01992.1.g00020.1.sm.mk Zpz_sc01992.1.g00070.1.am.mk Zpz_sc01996.1.g00030.1.am.mk Zpz_sc01996.1.g00090.1.sm.mk Zpz_sc01996.1.g00120.1.sm.mk
Zpz_sc01996.1.g00140.1.am.mk Zpz_sc01997.1.g00030.1.am.mk Zpz_sc01998.1.g00020.1.am.mk Zpz_sc01998.1.g00030.1.sm.mk Zpz_sc01998.1.g00090.1.am.mk Zpz_sc01999.1.g00060.1.am.mk Zpz_sc01999.1.g00100.1.sm.mkhc Zpz_sc01999.1.g00130.1.am.mk Zpz_sc02001.1.g00020.1.sm.mk Zpz_sc02001.1.g00030.1.am.mkhc Zpz_sc02001.1.g00080.1.am.mk Zpz_sc02003.1.g00050.1.am.mk Zpz_sc02003.1.g00070.1.am.mkhc Zpz_sc02003.1.g00120.1.sm.mkhc Zpz_sc02003.1.g00180.1.sm.mk Zpz_sc02009.1.g00020.1.sm.mkhc Zpz_sc02009.1.g00040.1.am.mk Zpz_sc02009.1.g00110.1.sm.mkhc Zpz_sc02009.1.g00130.1.am.mk Zpz_sc02009.1.g00140.1.sm.mk Zpz_sc02009.1.g00160.1.am.mkhc Zpz_sc02009.1.g00170.1.sm.mkhc Zpz_sc02010.1.g00010.1.am.mk Zpz_sc02010.1.g00040.1.am.mk Zpz_sc02010.1.g00050.1.sm.mkhc
Zpz_sc02010.1.g00090.1.am.mk Zpz_sc02011.1.g00010.1.am.mk Zpz_sc02011.1.g00060.1.am.mk Zpz_sc02012.1.g00090.1.am.mk Zpz_sc02012.1.g00180.1.sm.mk Zpz_sc02012.1.g00190.1.sm.mk Zpz_sc02013.1.g00090.1.am.mk Zpz_sc02013.1.g00130.1.sm.mk Zpz_sc02014.1.g00060.1.am.mk Zpz_sc02016.1.g00190.1.sm.mk Zpz_sc02017.1.g00030.1.am.mk Zpz_sc02018.1.g00030.1.am.mk Zpz_sc02018.1.g00050.1.am.mk Zpz_sc02018.1.g00090.1.sm.mkhc Zpz_sc02019.1.g00060.1.am.mk Zpz_sc02020.1.g00010.1.sm.mkhc Zpz_sc02021.1.g00090.1.sm.mkhc Zpz_sc02024.1.g00040.1.sm.mkhc Zpz_sc02025.1.g00060.1.am.mk Zpz_sc02025.1.g00080.1.sm.mkhc Zpz_sc02025.1.g00100.1.sm.mkhc Zpz_sc02027.1.g00050.1.am.mk Zpz_sc02028.1.g00060.1.am.mkhc Zpz_sc02029.1.g00030.1.sm.mk Zpz_sc02030.1.g00040.1.am.mk
Zpz_sc02032.1.g00010.1.am.mk Zpz_sc02032.1.g00020.1.am.mk Zpz_sc02032.1.g00040.1.am.mk Zpz_sc02034.1.g00040.1.am.mk Zpz_sc02036.1.g00040.1.sm.mkhc Zpz_sc02036.1.g00070.1.sm.mkhc Zpz_sc02038.1.g00030.1.sm.mk Zpz_sc02040.1.g00020.1.sm.mkhc Zpz_sc02040.1.g00090.1.sm.mk Zpz_sc02041.1.g00110.1.am.mk Zpz_sc02041.1.g00120.1.sm.mk Zpz_sc02043.1.g00010.1.am.mk Zpz_sc02043.1.g00020.1.am.mk Zpz_sc02043.1.g00040.1.am.mk Zpz_sc02044.1.g00010.1.am.mk Zpz_sc02044.1.g00040.1.am.mk Zpz_sc02044.1.g00130.1.sm.mk Zpz_sc02045.1.g00020.1.am.mk Zpz_sc02046.1.g00030.1.am.mk Zpz_sc02047.1.g00030.1.sm.mkhc Zpz_sc02047.1.g00070.1.sm.mkhc Zpz_sc02048.1.g00110.1.sm.mkhc Zpz_sc02049.1.g00040.1.sm.mk Zpz_sc02049.1.g00050.1.am.mk Zpz_sc02050.1.g00120.1.am.mk
